Lipid metabolism > lipid degradation > phospholipase activities > phospholipase C activities > phospholipase C (nPLC)
Oryza sativa ssp. indica, MapMan bin assignment (PLAZA 5.0)

Identifier: 5.7.2.3.1
Parent bin: Lipid metabolism > lipid degradation > phospholipase activities > phospholipase C activities

Genes assigned to this bin (4):
- OsR498G0102720600.01
- OsR498G0307305700.01
- OsR498G0307378500.01
- OsR498G1120437800.01
